# beta-Alanine metabolism - Helicobacter felis
KEGG pathway hfe00410
Organism: Helicobacter felis (Prokaryotes > Bacteria > Campylobacterota > Helicobacter)
The steps and any description are KEGG's general ones. This genome's genes are matched to them by orthology.
Class: Metabolism > Metabolism of other amino acids

## Reactions
  beta-Alanine <=> 3-Oxopropanoate. beta-Alanine + 2-Oxoglutarate <=> 3-Oxopropanoate + L-Glutamate (R00908, EC 2.6.1.19). Catalysed by 4-aminobutyrate aminotransferase: argD (HFELIS_10780).
  beta-Alanine => Pantothenate. ATP + (R)-Pantoate + beta-Alanine <=> AMP + Diphosphate + Pantothenate (R02473, EC 6.3.2.1). Catalysed by pantoate--beta-alanine ligase: panC (HFELIS_07540).
  L-Aspartate => beta-Alanine. L-Aspartate <=> beta-Alanine + CO2 (R00489, EC 4.1.1.11, 4.1.1.15). Catalysed by aspartate 1-decarboxylase: panD (HFELIS_05180); glutamate decarboxylase: HFELIS_16480.

## Compounds on the reference map, across all species
Acetyl-CoA; L-Aspartate; Malonyl-CoA; beta-Alanine; Propanoyl-CoA; Uracil; L-Histidine; 3-Oxopropanoate; Spermidine; 4-Aminobutanoate; Malonate; Carnosine; 5,6-Dihydrouracil; 4-Aminobutyraldehyde; Spermine; Propynoate; Pantothenate; Propenoyl-CoA; 1,3-Diaminopropane; 3-Hydroxypropanoate; N-Acetyl-beta-alanine; beta-Alanyl-N(pi)-methyl-L-histidine; beta-Alanyl-CoA; 3-Ureidopropionate; D-4'-Phosphopantothenate; Quinolinate; beta-Alanyl-L-arginine; beta-Alanyl-L-lysine; 3-Aminopropanal; 3-Hydroxypropionyl-CoA; beta-Nitropropanoate; 3-Aminopropiononitrile

## Related pathways
  Fatty acid biosynthesis; Pyrimidine metabolism; Alanine, aspartate and glutamate metabolism; Arginine and proline metabolism; Cyanoamino acid metabolism; Propanoate metabolism; Pantothenate and CoA biosynthesis
